Fatty acid activation in marine actinobacterium PHSC20C1
Subsystem of EMBL GEMs marine actinobacterium PHSC20C1, a genome-scale metabolic model of marine actinobacterium PHSC20C1. It holds 3 reactions and 3 genes.
The model file names no subsystems; reactions are grouped by the subsystem or pathway that their identifiers have in BiGG, VMH, KEGG or MetaCyc, so a group may be only a fragment of its pathway.

- ATP + CoA + Hexadecanoate (n-C16:0) -> AMP + Palmitoyl-CoA (n-C16:0CoA) + Diphosphate in the cytosol. Fatty acid  CoA ligase  hexadecanoate (EC 6.2.1.3), encoded by WP_009771849.1 or WP_009772063.1 or WP_009774142.1.
- ATP + CoA + Hexadecenoate (n-C16:1) -> AMP + Hexadecenoyl-CoA (n-C16:1CoA) + Diphosphate in the cytosol. Fatty acid  CoA ligase  hexadecenoate, encoded by WP_009771849.1 or WP_009774142.1.
- ATP + CoA + Octadecenoate (n-C18:1) -> AMP + Octadecenoyl-CoA (n-C18:1CoA) + Diphosphate in the cytosol. Fatty acid  CoA ligase  octadecenoate, encoded by WP_009771849.1 or WP_009774142.1.